Pathway: Fatty acid biosynthesis - Caprimulgus europaeus (Eurasian nightjar)
KEGG pathway ceur00061
Organism: Caprimulgus europaeus (Eurasian nightjar)
Derived from the reference map by orthology, which does not show that the pathway is active here.
Only part of this genome's gene assignments is listed here.
Class: Metabolism > Lipid metabolism

Fatty acid biosynthesis, elongation (module M00083, complete in this genome)
1. Acetyl-[acyl-carrier protein] + Malonyl-[acyl-carrier protein] => Acetoacetyl-[acp]. Acetyl-[acyl-carrier protein] + Malonyl-[acyl-carrier protein] <=> Acetoacetyl-[acp] + CO2 + Acyl-carrier protein (R04355, EC 2.3.1.179, 2.3.1.85). Catalysed by fatty acid synthase, animal type: FASN (306726960); 3-oxoacyl-[acyl-carrier-protein] synthase II: OXSM (306720387).
2. Acetoacetyl-[acp] <=> (3R)-3-Hydroxybutanoyl-[acyl-carrier protein]. (3R)-3-Hydroxybutanoyl-[acyl-carrier protein] + NADP+ <=> Acetoacetyl-[acp] + NADPH + H+ (R04533, EC 2.3.1.85). Catalysed by fatty acid synthase, animal type: FASN.
3. (3R)-3-Hydroxybutanoyl-[acyl-carrier protein] <=> But-2-enoyl-[acyl-carrier protein]. (3R)-3-Hydroxybutanoyl-[acyl-carrier protein] <=> But-2-enoyl-[acyl-carrier protein] + H2O (R04428, EC 2.3.1.85). Catalysed by fatty acid synthase, animal type: FASN.
4. But-2-enoyl-[acyl-carrier protein] <=> Butyryl-[acp]. Butyryl-[acp] + NADP+ <=> But-2-enoyl-[acyl-carrier protein] + NADPH + H+ (R04430, EC 2.3.1.85, 1.3.1.-). Catalysed by fatty acid synthase, animal type: FASN; mitochondrial enoyl-[acyl-carrier protein] reductase / trans-2-enoyl-CoA reductase: MECR (306728439).
5. Butyryl-[acp] + Malonyl-[acyl-carrier protein] => 3-Oxohexanoyl-[acp]. Butyryl-[acp] + Malonyl-[acyl-carrier protein] <=> 3-Oxohexanoyl-[acp] + CO2 + Acyl-carrier protein (R04952, EC 2.3.1.179, 2.3.1.85). Catalysed by fatty acid synthase, animal type: FASN; 3-oxoacyl-[acyl-carrier-protein] synthase II: OXSM.
6. 3-Oxohexanoyl-[acp] <=> (3R)-3-Hydroxyhexanoyl-[acyl-carrier protein]. (3R)-3-Hydroxyhexanoyl-[acyl-carrier protein] + NADP+ <=> 3-Oxohexanoyl-[acp] + NADPH + H+ (R04953, EC 2.3.1.85). Catalysed by fatty acid synthase, animal type: FASN.
7. (3R)-3-Hydroxyhexanoyl-[acyl-carrier protein] <=> trans-Hex-2-enoyl-[acp]. (3R)-3-Hydroxyhexanoyl-[acyl-carrier protein] <=> trans-Hex-2-enoyl-[acp] + H2O (R04954, EC 2.3.1.85). Catalysed by fatty acid synthase, animal type: FASN.
8. trans-Hex-2-enoyl-[acp] <=> Hexanoyl-[acp]. Hexanoyl-[acp] + NADP+ <=> trans-Hex-2-enoyl-[acp] + NADPH + H+ (R04956, EC 2.3.1.85, 1.3.1.-). Catalysed by fatty acid synthase, animal type: FASN; mitochondrial enoyl-[acyl-carrier protein] reductase / trans-2-enoyl-CoA reductase: MECR.
9. Hexanoyl-[acp] + Malonyl-[acyl-carrier protein] => 3-Oxooctanoyl-[acp]. Hexanoyl-[acp] + Malonyl-[acyl-carrier protein] <=> 3-Oxooctanoyl-[acp] + CO2 + Acyl-carrier protein (R04957, EC 2.3.1.179, 2.3.1.85). Catalysed by fatty acid synthase, animal type: FASN; 3-oxoacyl-[acyl-carrier-protein] synthase II: OXSM.
10. 3-Oxooctanoyl-[acp] <=> (3R)-3-Hydroxyoctanoyl-[acyl-carrier protein]. (3R)-3-Hydroxyoctanoyl-[acyl-carrier protein] + NADP+ <=> 3-Oxooctanoyl-[acp] + NADPH + H+ (R04536, EC 2.3.1.85). Catalysed by fatty acid synthase, animal type: FASN.
11. (3R)-3-Hydroxyoctanoyl-[acyl-carrier protein] <=> trans-Oct-2-enoyl-[acp]. (3R)-3-Hydroxyoctanoyl-[acyl-carrier protein] <=> trans-Oct-2-enoyl-[acp] + H2O (R04537, EC 2.3.1.85). Catalysed by fatty acid synthase, animal type: FASN.
12. trans-Oct-2-enoyl-[acp] <=> Octanoyl-[acp]. Octanoyl-[acp] + NADP+ <=> trans-Oct-2-enoyl-[acp] + NADPH + H+ (R04959, EC 2.3.1.85, 1.3.1.-). Catalysed by fatty acid synthase, animal type: FASN; mitochondrial enoyl-[acyl-carrier protein] reductase / trans-2-enoyl-CoA reductase: MECR.
13. Octanoyl-[acp] + Malonyl-[acyl-carrier protein] => 3-Oxodecanoyl-[acp]. Octanoyl-[acp] + Malonyl-[acyl-carrier protein] <=> 3-Oxodecanoyl-[acp] + CO2 + Acyl-carrier protein (R04960, EC 2.3.1.179, 2.3.1.85). Catalysed by fatty acid synthase, animal type: FASN; 3-oxoacyl-[acyl-carrier-protein] synthase II: OXSM.
14. 3-Oxodecanoyl-[acp] <=> (3R)-3-Hydroxydecanoyl-[acyl-carrier protein]. (3R)-3-Hydroxydecanoyl-[acyl-carrier protein] + NADP+ <=> 3-Oxodecanoyl-[acp] + NADPH (R04534, EC 2.3.1.85). Catalysed by fatty acid synthase, animal type: FASN.
15. (3R)-3-Hydroxydecanoyl-[acyl-carrier protein] <=> trans-Dec-2-enoyl-[acp]. (3R)-3-Hydroxydecanoyl-[acyl-carrier protein] <=> trans-Dec-2-enoyl-[acp] + H2O (R04535, EC 2.3.1.85). Catalysed by fatty acid synthase, animal type: FASN.
16. trans-Dec-2-enoyl-[acp] <=> Decanoyl-[acp]. Decanoyl-[acp] + NADP+ <=> trans-Dec-2-enoyl-[acp] + NADPH + H+ (R04962, EC 2.3.1.85, 1.3.1.-). Catalysed by fatty acid synthase, animal type: FASN; mitochondrial enoyl-[acyl-carrier protein] reductase / trans-2-enoyl-CoA reductase: MECR.
17. Decanoyl-[acp] + Malonyl-[acyl-carrier protein] => 3-Oxododecanoyl-[acp]. Decanoyl-[acp] + Malonyl-[acyl-carrier protein] <=> 3-Oxododecanoyl-[acp] + CO2 + Acyl-carrier protein (R04963, EC 2.3.1.179, 2.3.1.85). Catalysed by fatty acid synthase, animal type: FASN; 3-oxoacyl-[acyl-carrier-protein] synthase II: OXSM.
18. 3-Oxododecanoyl-[acp] <=> (3R)-3-Hydroxydodecanoyl-[acyl-carrier protein]. (3R)-3-Hydroxydodecanoyl-[acyl-carrier protein] + NADP+ <=> 3-Oxododecanoyl-[acp] + NADPH + H+ (R04964, EC 2.3.1.85). Catalysed by fatty acid synthase, animal type: FASN.
19. (3R)-3-Hydroxydodecanoyl-[acyl-carrier protein] <=> trans-Dodec-2-enoyl-[acp]. (3R)-3-Hydroxydodecanoyl-[acyl-carrier protein] <=> trans-Dodec-2-enoyl-[acp] + H2O (R04965, EC 2.3.1.85). Catalysed by fatty acid synthase, animal type: FASN.
20. trans-Dodec-2-enoyl-[acp] <=> Dodecanoyl-[acyl-carrier protein]. Dodecanoyl-[acyl-carrier protein] + NADP+ <=> trans-Dodec-2-enoyl-[acp] + NADPH + H+ (R04725, EC 2.3.1.85, 1.3.1.-). Catalysed by fatty acid synthase, animal type: FASN; mitochondrial enoyl-[acyl-carrier protein] reductase / trans-2-enoyl-CoA reductase: MECR.
21. Dodecanoyl-[acyl-carrier protein] + Malonyl-[acyl-carrier protein] => 3-Oxotetradecanoyl-[acp]. Dodecanoyl-[acyl-carrier protein] + Malonyl-[acyl-carrier protein] <=> 3-Oxotetradecanoyl-[acp] + CO2 + Acyl-carrier protein (R04726, EC 2.3.1.179, 2.3.1.85). Catalysed by fatty acid synthase, animal type: FASN; 3-oxoacyl-[acyl-carrier-protein] synthase II: OXSM.
22. 3-Oxotetradecanoyl-[acp] <=> (3R)-3-Hydroxytetradecanoyl-[acyl-carrier protein]. (3R)-3-Hydroxytetradecanoyl-[acyl-carrier protein] + NADP+ <=> 3-Oxotetradecanoyl-[acp] + NADPH + H+ (R04566, EC 2.3.1.85). Catalysed by fatty acid synthase, animal type: FASN.
23. (3R)-3-Hydroxytetradecanoyl-[acyl-carrier protein] <=> trans-Tetradec-2-enoyl-[acp]. (3R)-3-Hydroxytetradecanoyl-[acyl-carrier protein] <=> trans-Tetradec-2-enoyl-[acp] + H2O (R04568, EC 2.3.1.85). Catalysed by fatty acid synthase, animal type: FASN.
24. trans-Tetradec-2-enoyl-[acp] <=> Tetradecanoyl-[acp]. Tetradecanoyl-[acp] + NADP+ <=> trans-Tetradec-2-enoyl-[acp] + NADPH + H+ (R04967, EC 2.3.1.85, 1.3.1.-). Catalysed by fatty acid synthase, animal type: FASN; mitochondrial enoyl-[acyl-carrier protein] reductase / trans-2-enoyl-CoA reductase: MECR.
25. Tetradecanoyl-[acp] + Malonyl-[acyl-carrier protein] => 3-Oxohexadecanoyl-[acp]. Tetradecanoyl-[acp] + Malonyl-[acyl-carrier protein] <=> 3-Oxohexadecanoyl-[acp] + CO2 + Acyl-carrier protein (R04968, EC 2.3.1.179, 2.3.1.85). Catalysed by fatty acid synthase, animal type: FASN; 3-oxoacyl-[acyl-carrier-protein] synthase II: OXSM.
26. 3-Oxohexadecanoyl-[acp] <=> (3R)-3-Hydroxypalmitoyl-[acyl-carrier protein]. (3R)-3-Hydroxypalmitoyl-[acyl-carrier protein] + NADP+ <=> 3-Oxohexadecanoyl-[acp] + NADPH + H+ (R04543, EC 2.3.1.85). Catalysed by fatty acid synthase, animal type: FASN.
27. (3R)-3-Hydroxypalmitoyl-[acyl-carrier protein] <=> trans-Hexadec-2-enoyl-[acp]. (3R)-3-Hydroxypalmitoyl-[acyl-carrier protein] <=> trans-Hexadec-2-enoyl-[acp] + H2O (R04544, EC 2.3.1.85). Catalysed by fatty acid synthase, animal type: FASN.
28. trans-Hexadec-2-enoyl-[acp] <=> Hexadecanoyl-[acp]. Hexadecanoyl-[acp] + NADP+ <=> trans-Hexadec-2-enoyl-[acp] + NADPH + H+ (R04970, EC 2.3.1.85, 1.3.1.-). Catalysed by fatty acid synthase, animal type: FASN; mitochondrial enoyl-[acyl-carrier protein] reductase / trans-2-enoyl-CoA reductase: MECR.

Fatty acid biosynthesis, initiation (module M00082, partly present)
1. Acetyl-CoA <=> Malonyl-CoA. ATP + Acetyl-CoA + HCO3- <=> ADP + Orthophosphate + Malonyl-CoA (R00742, EC 6.4.1.2). Catalysed by acetyl-CoA carboxylase / biotin carboxylase 2: ACACB (306726764).
2. Malonyl-CoA => Malonyl-[acyl-carrier protein]. Malonyl-CoA + Acyl-carrier protein <=> CoA + Malonyl-[acyl-carrier protein] (R01626, EC 2.3.1.85). Catalysed by fatty acid synthase, animal type: FASN.
3. From the substrate of step 1: Acetyl-CoA => Acetyl-[acyl-carrier protein]. Acetyl-CoA + Acyl-carrier protein <=> CoA + Acetyl-[acyl-carrier protein] (R01624, EC 2.3.1.85). Catalysed by fatty acid synthase, animal type: FASN.
4. Acetyl-[acyl-carrier protein] + Malonyl-[acyl-carrier protein] => Acetoacetyl-[acp]. Reaction R04355 (FASN, OXSM), as in step 1 of module M00083.

Further reactions
  Hexadecanoic acid => Palmitoyl-CoA. ATP + Hexadecanoic acid + CoA <=> AMP + Palmitoyl-CoA + Diphosphate (R01280, EC 6.2.1.3). Catalysed by long-chain-fatty-acid---CoA ligase: ACSL1 (306718134), ACSL5 (306719298), ACSL3 (306721215), ACSL6 (306721668), ACSL4 (306725048).
  Acyl-[acyl-carrier protein] + Malonyl-[acyl-carrier protein] => 3-Oxoacyl-[acyl-carrier protein]. Acyl-[acyl-carrier protein] + Malonyl-[acyl-carrier protein] <=> 3-Oxoacyl-[acyl-carrier protein] + CO2 + Acyl-carrier protein (R02768, EC 2.3.1.179). Catalysed by 3-oxoacyl-[acyl-carrier-protein] synthase II: OXSM.
  trans-2,3-Dehydroacyl-[acyl-carrier protein] <=> Acyl-[acyl-carrier protein]. Acyl-[acyl-carrier protein] + NADP+ <=> trans-2,3-Dehydroacyl-[acyl-carrier protein] + NADPH + H+ (R01404, EC 1.3.1.-). Catalysed by fatty acid synthase, animal type: FASN; mitochondrial enoyl-[acyl-carrier protein] reductase / trans-2-enoyl-CoA reductase: MECR.
  Hexadecanoyl-[acp] + Malonyl-[acyl-carrier protein] => 3-Oxostearoyl-[acp]. Hexadecanoyl-[acp] + Malonyl-[acyl-carrier protein] <=> 3-Oxostearoyl-[acp] + Acyl-carrier protein + CO2 (R07762, EC 2.3.1.179). Catalysed by 3-oxoacyl-[acyl-carrier-protein] synthase II: OXSM.
  Octanoyl-[acp] => Octanoic acid. Octanoyl-[acp] + H2O <=> Acyl-carrier protein + Octanoic acid (R08157, EC 3.1.2.21). Catalysed by medium-chain acyl-[acyl-carrier-protein] hydrolase: OLAH (306721041).
  Decanoyl-[acp] => Decanoic acid. Decanoyl-[acp] + H2O <=> Acyl-carrier protein + Decanoic acid (R08158, EC 3.1.2.21). Catalysed by medium-chain acyl-[acyl-carrier-protein] hydrolase: OLAH.
  Dodecanoyl-[acyl-carrier protein] => Dodecanoic acid. Dodecanoyl-[acyl-carrier protein] + H2O <=> Acyl-carrier protein + Dodecanoic acid (R04014, EC 3.1.2.21). Catalysed by medium-chain acyl-[acyl-carrier-protein] hydrolase: OLAH.
  Tetradecanoyl-[acp] => Tetradecanoic acid. Tetradecanoyl-[acp] + H2O <=> Acyl-carrier protein + Tetradecanoic acid (R08159, EC 3.1.2.14). Catalysed by fatty acid synthase, animal type: FASN.
  Hexadecanoyl-[acp] => Hexadecanoic acid. Hexadecanoyl-[acp] + H2O <=> Acyl-carrier protein + Hexadecanoic acid (R01706, EC 2.3.1.85). Catalysed by fatty acid synthase, animal type: FASN.
  Malonyl-CoA + Acetyl-CoA => Long-chain fatty acid. Acetyl-CoA + n Malonyl-CoA + 2n NADPH + 2n H+ <=> Long-chain fatty acid + n CO2 + 2n NADP+ + (n+1) CoA + n H2O (R05188, EC 2.3.1.85). Catalysed by fatty acid synthase, animal type: FASN.
  Long-chain fatty acid => Long-chain acyl-CoA. ATP + Long-chain fatty acid + CoA <=> AMP + Diphosphate + Long-chain acyl-CoA (R00390, EC 6.2.1.3). Catalysed by long-chain-fatty-acid---CoA ligase: ACSL1, ACSL5, ACSL3, ACSL6, ACSL4.
  Long-chain acyl-[acyl-carrier protein] => Long-chain fatty acid. Long-chain acyl-[acyl-carrier protein] + H2O <=> Acyl-carrier protein + Long-chain fatty acid (R12329, EC 3.1.2.21). Catalysed by medium-chain acyl-[acyl-carrier-protein] hydrolase: OLAH.

Modules complete in this genome
  beta-Oxidation, acyl-CoA synthesis (M00086)
  Fatty acid biosynthesis, elongation (M00083)
